Sulfur metabolism in Methyloversatilis thermotolerans 3t
Subsystem of EMBL GEMs Methyloversatilis thermotolerans 3t, a genome-scale metabolic model of Methyloversatilis thermotolerans 3t. It holds 4 reactions and 4 genes.
The model file names no subsystems; reactions are grouped by the subsystem or pathway that their identifiers have in BiGG, VMH, KEGG or MetaCyc, so a group may be only a fragment of its pathway.

- Adenosine 5'-phosphosulfate + Reduced thioredoxin -> AMP + 2 H+ + Sulfite + Oxidized thioredoxin in the cytosol. Adenosine 5'-phosphosulfate reductase; (EC 1.8.4.10), encoded by WP_018413362.1.
- 5 H+ + 3 NADPH + Sulfite -> 3 H2O + Hydrogen sulfide + 3 NADP+ in the cytosol. Sulfite reductase (NADPH2) (EC 1.8.1.2), encoded by WP_018410479.1 and WP_018413364.1.
- Reduced FMN + O2 + Taurine -> Aminoacetaldehyde + FMN + H+ + H2O + Sulfite in the cytosol. FMNH2 dependent monooxygenase, no gene assigned.
- Aminoacetaldehyde + H2O + NAD+ -> Glycine + 2 H+ + NADH in the cytosol. Aminoacetaldehyde oxidation, encoded by WP_018411122.1.